Organism: Vibrio anguillarum M3, genome GCF_000462975.1 (Gammaproteobacteria); 7 of 9 orthologous groups of one pathway present.

- FolE, GTP cyclohydrolase I (COG0302; EC 3.5.4.16): N175_RS14415 (WP_013867838.1, 217 aa)
- NIF3, GTP cyclohydrolase II (COG0327; EC 3.5.4.16): N175_RS05330 (WP_013856344.1, 251 aa)
- FolB, Dihydroneopterin aldolase (COG1539; EC 4.1.2.25): N175_RS12605 (WP_013857722.1, 117 aa)
- FolK, 7,8-dihydro-6-hydroxymethylpterin-pyrophosphokinase (COG0801; EC 2.7.6.3): N175_RS12250 (WP_013857665.1, 168 aa), N175_RS12600 (WP_013857721.1, 163 aa)
- FolP, Dihydropteroate synthase (COG0294; EC 2.5.1.15): N175_RS12025 (WP_013857622.1, 276 aa)
- FolC, Folylpolyglutamate synthase/Dihydrofolate synthase (COG0285; EC 6.3.2.12;EC 6.3.2.17): N175_RS10285 (WP_013857292.1, 421 aa)
- FolA, Dihydrofolate reductase (COG0262; EC 1.5.1.3): N175_RS13250 (WP_013857838.1, 160 aa)
Not found in this genome: FolE2 (COG1469), PhoA (COG1785)

Pathway or system: Folate biosynthesis.
